A KEGG organism pathway
Organism: Scyliorhinus canicula (smaller spotted catshark) (Eukaryotes > Animals > other Vertebrates > Cartilaginous fishes)
Derived from the reference map by orthology, which does not show that the pathway is active here.

[Reaction sequence 1]
(1) sn-Glycerol 3-phosphate => 1-Acyl-sn-glycerol 3-phosphate. sn-Glycerol 3-phosphate + Acyl-CoA <=> 1-Acyl-sn-glycerol 3-phosphate + CoA (R00851, EC 2.3.1.15). Catalysed by glycerol-3-phosphate O-acyltransferase 1/2: 119957305, gpam (119979644).
(2) 1-Acyl-sn-glycerol 3-phosphate => Phosphatidate. Phosphatidate + CoA <=> 1-Acyl-sn-glycerol 3-phosphate + Acyl-CoA (R02241, EC 2.3.1.51). Catalysed by lysophosphatidate acyltransferase: agpat2 (119955951); lysocardiolipin and lysophospholipid acyltransferase: lclat1 (119966948); lysophosphatidic acid acyltransferase / lysophosphatidylinositol acyltransferase: 119968708, agpat4 (119969606); lysophosphatidiate acyltransferase: agpat5 (119967637).
(3) Phosphatidate => 1,2-Diacyl-sn-glycerol. Phosphatidate + H2O <=> 1,2-Diacyl-sn-glycerol + Orthophosphate (R02239, EC 3.1.3.4). Catalysed by phospholipid phosphatase: 119953258, 119957059, plpp1a (119962812), plpp3 (119964538); phosphatidate phosphatase LPIN: lpin1a (119967551), 119969615, lpin2 (119972460); diacylglycerol diphosphate phosphatase / phosphatidate phosphatase: plpp4 (119950726), 119957453.
(4) 1,2-Diacyl-sn-glycerol => Triacylglycerol. Triacylglycerol + CoA <=> 1,2-Diacyl-sn-glycerol + Acyl-CoA (R02251, EC 2.3.1.20). Catalysed by diacylglycerol O-acyltransferase 2: 119958315, dgat2 (119977510).

[Reaction sequence 2]
(1) Triacylglycerol => 1,2-Diacyl-sn-glycerol. Triacylglycerol + H2O <=> 1,2-Diacyl-sn-glycerol + Fatty acid (R02250, EC 3.1.1.3). Catalysed by bile salt-stimulated lipase: 119955532, 119965583; patatin-like phospholipase domain-containing protein 3: pnpla3 (119955149); patatin-like phospholipase domain-containing protein 2: pnpla2 (119971647); hepatic triacylglycerol lipase: lipca (119974604); endothelial lipase: 119962639.
(2) 1,2-Diacyl-sn-glycerol => 1-Acylglycerol. 1,2-Diacyl-sn-glycerol + H2O <=> 1-Acylglycerol + Fatty acid (R02687, EC 3.1.1.3). Catalysed by bile salt-stimulated lipase: 119955532, 119965583; patatin-like phospholipase domain-containing protein 3: pnpla3; patatin-like phospholipase domain-containing protein 2: pnpla2; hepatic triacylglycerol lipase: lipca; endothelial lipase: 119962639.
(3) 1-Acylglycerol => Glycerol. 1-Acylglycerol + H2O <=> Glycerol + Fatty acid (R01351, EC 3.1.1.23). Catalysed by abhydrolase domain-containing protein 16A: abhd16a (119976075).

[Further reactions]
  Glycerol => sn-Glycerol 3-phosphate. ATP + Glycerol <=> ADP + sn-Glycerol 3-phosphate (R00847, EC 2.7.1.30). Catalysed by glycerol kinase: gk (119969065).
  1-Acylglycerol => 1-Acyl-sn-glycerol 3-phosphate. ATP + 1-Acylglycerol <=> ADP + 1-Acyl-sn-glycerol 3-phosphate (R02757, EC 2.7.1.94). Catalysed by acylglycerol kinase: agk (119954855).
  1-Acylglycerol => 1,2-Diacyl-sn-glycerol. Acyl-CoA + 1-Acylglycerol <=> CoA + 1,2-Diacyl-sn-glycerol (R03755, EC 2.3.1.22). Catalysed by 2-acylglycerol O-acyltransferase 2: mogat2 (119977873); 2-acylglycerol O-acyltransferase 1: 119976207; DGAT1/2-independent enzyme synthesizing storage lipids: tmem68 (119972527).
  1,2-Diacyl-sn-glycerol => Phosphatidate. ATP + 1,2-Diacyl-sn-glycerol <=> ADP + Phosphatidate (R02240, EC 2.7.1.107). Catalysed by diacylglycerol kinase (ATP): 119951890, dgke (119953530), dgki (119955132), 119958207, dgkg (119961672), dgkq (119963580), dgkb (119966180), dgkh (119969309), dgkza (119971626), dgkd (119975916).
  Digalactosyl-diacylglycerol => 1,2-Diacyl-3-beta-D-galactosyl-sn-glycerol. Digalactosyl-diacylglycerol + H2O <=> 1,2-Diacyl-3-beta-D-galactosyl-sn-glycerol + D-Galactose (R04470, EC 3.2.1.22). Catalysed by alpha-galactosidase: gla (119951959).
  Triacylglycerol => Fatty acid + 1,2-Diacyl-sn-glycerol. Glycerol + Fatty acid <=> Triacylglycerol (R01350, EC 3.1.1.34). Catalysed by lipoprotein lipase: 119953252, 119953372.
  1-Acylglycerol => 1,2-Diacyl-sn-glycerol. 2,3-Dehydroacyl-CoA + 1-Acylglycerol <=> CoA + 1,2-Diacyl-sn-glycerol (R03756, EC 2.3.1.22). Catalysed by 2-acylglycerol O-acyltransferase 2: mogat2; 2-acylglycerol O-acyltransferase 1: 119976207; DGAT1/2-independent enzyme synthesizing storage lipids: tmem68.
  Glycerone => Glycerone phosphate. ATP + Glycerone <=> ADP + Glycerone phosphate (R01011, EC 2.7.1.29). Catalysed by triose/dihydroxyacetone kinase / FAD-AMP lyase (cyclizing): tkfc (119971663).
  D-Glyceraldehyde <=> D-Glycerate. D-Glyceraldehyde + NAD+ + H2O <=> D-Glycerate + NADH + H+ (R01752, EC 1.2.1.3). Catalysed by aldehyde dehydrogenase family 9 member A1: 119964866; aldehyde dehydrogenase family 7 member A1: aldh7a1 (119970407).
  D-Glycerate => 2-Phospho-D-glycerate. D-Glycerate + ATP <=> 2-Phospho-D-glycerate + ADP (R08572, EC 2.7.1.165). Catalysed by glycerate 2-kinase: glyctk (119973845).
  Glycerol <=> D-Glyceraldehyde. Glycerol + NADP+ <=> D-Glyceraldehyde + NADPH + H+ (R01041, EC 1.1.1.2). Catalysed by alcohol dehydrogenase (NADP+): akr1a1a (119962761), akr1a1b (119964539).

This pathway is Glycerolipid metabolism - Scyliorhinus canicula (smaller spotted catshark).
KEGG pathway scau00561
Class: Metabolism > Lipid metabolism

[Modules complete in this genome]
  Acylglycerol degradation (M00098)
  Triacylglycerol biosynthesis (M00089)
